Organism: Legionella fallonii LLAP-10. Proteins placed by automatic annotation (unreviewed entries).

Sub-pathway: phosphatidylglycerol from CDP-diacylglycerol
Step 2 of 2: phosphatidylglycerophosphatase (EC 3.1.3.27). Genes: pgpA (LFA_2106, A0A098G687)
  a 1,2-diacyl-sn-glycero-3-phospho-(1'-sn-glycero-3'-phosphate) + H2O = a 1,2-diacyl-sn-glycero-3-phospho-(1'-sn-glycerol) + phosphate [RHEA:33751]

Pathway: phosphatidylglycerol biosynthesis (phospholipid metabolism) in Legionella fallonii LLAP-10.
